EMBL GEMs Spirosoma endophyticum DSM 26130: Glycolysis / Gluconeogenesis
Organism: Spirosoma endophyticum DSM 26130
21 reactions and 26 genes.
The model file names no subsystems; reactions are grouped by the subsystem or pathway that their identifiers have in BiGG, VMH, KEGG or MetaCyc, so a group may be only a fragment of its pathway.

reaction | equation | compartment | EC | gene rule | PMID
Alcohol dehydrogenase (ethanol, NADP) | Ethanol + NADP+ ⇌ Acetaldehyde + H+ + NADPH | cytosol | 1.1.1.1, 1.1.1.184, 1.1.1.2 | WP_093822479.1 or WP_093832612.1 | -
Enolase | D-Glycerate 2-phosphate ⇌ H2O + Phosphoenolpyruvate | cytosol | 4.2.1.11 | WP_093825594.1 | -
Pyruvate kinase | ADP + H+ + Phosphoenolpyruvate → ATP + Pyruvate | cytosol | 2.7.1.40 | WP_093834003.1 | -
Phosphoenolpyruvate synthase | ATP + H2O + Pyruvate → AMP + 2 H+ + Phosphoenolpyruvate + Phosphate | cytosol | 2.7.9.2 | WP_093823668.1 | -
Glucose 6 phosphate isomerase | Beta D glucose 6 phosphate ⇌ D-Fructose 6-phosphate | cytosol | 5.3.1.9 | - | -
Phosphofructokinase | ATP + D-Fructose 6-phosphate → ADP + D-Fructose 1,6-bisphosphate + H+ | cytosol | 2.7.1.11 | WP_093824214.1 | -
Fructose-bisphosphate aldolase | D-Fructose 1,6-bisphosphate ⇌ Dihydroxyacetone phosphate + Glyceraldehyde 3-phosphate | cytosol | 4.1.2.13 | WP_093826934.1 | -
Triose-phosphate isomerase | Dihydroxyacetone phosphate ⇌ Glyceraldehyde 3-phosphate | cytosol | 5.3.1.1 | WP_093823950.1 or WP_093829942.1 | -
Glyceraldehyde-3-phosphate dehydrogenase | Glyceraldehyde 3-phosphate + NAD+ + Phosphate ⇌ 3-Phospho-D-glyceroyl phosphate + H+ + NADH | cytosol | 1.2.1.59 | WP_093822548.1 or WP_093822576.1 | -
Glyceraldehyde-3-phosphate dehydrogenase (NAD(P)+) (phosphorylating) | 3-Phospho-D-glyceroyl phosphate + H+ + NADPH → Glyceraldehyde 3-phosphate + NADP+ + Phosphate | cytosol | 1.2.1.59 | WP_093822548.1 or WP_093822576.1 | -
Phosphoglycerate kinase | 3-Phospho-D-glycerate + ATP ⇌ 3-Phospho-D-glyceroyl phosphate + ADP | cytosol | 2.7.2.3 | WP_093823950.1 | -
Fructose-bisphosphatase | D-Fructose 1,6-bisphosphate + H2O → D-Fructose 6-phosphate + Phosphate | cytosol | 3.1.3.11 | WP_093822598.1 | -
Glucose-6-phosphate isomerase | D-Glucose 6-phosphate ⇌ D-Fructose 6-phosphate | cytosol | 5.3.1.9 | WP_093823139.1 | -
Glycine-cleavage complex | NAD+ + Dihydrolipolprotein → H+ + NADH + Lipoylprotein | cytosol | 1.8.1.4 | WP_093824257.1 | -
Hexokinase (D-glucose:ATP) | ATP + D-Glucose → ADP + D-Glucose 6-phosphate + H+ | cytosol | 2.7.1.2 | WP_093823812.1 or WP_093826239.1 or WP_093831748.1 | -
Phosphoglycerate mutase | D-Glycerate 2-phosphate ⇌ 3-Phospho-D-glycerate | cytosol | 5.4.2.12 | WP_093825192.1 or WP_093825600.1 or WP_093827878.1 or WP_093828714.1 | -
1,4-alpha-glucan branching enzyme (glycogen -> bglycogen) | Glycogen → Branching glycogen | cytosol | 2.4.1.18 | WP_093829522.1 | -
Glycogen debranching enzyme (bglycogen -> glycogen) | Branching glycogen → Glycogen | cytosol | 2.4.1.18 | WP_093829316.1 | -
Glycogen phosphorylase | Glycogen + Phosphate → D-Glucose 1-phosphate | cytosol | - | WP_093829522.1 | -
Glucose-1-phosphate adenylyltransferase | ATP + D-Glucose 1-phosphate + H+ → ADPglucose + Diphosphate | cytosol | 2.7.7.27 | WP_093826645.1 | -
Glycogen synthase (ADPGlc) | ADPglucose → ADP + Glycogen + H+ | cytosol | 2.4.1.21 | WP_093823250.1 or WP_093830615.1 | -